Oxidative phosphorylation in Kocuria soli

Class: Energy metabolism. Proteins placed by automatic annotation (unreviewed entries).

Member: cytochrome-c oxidase (EC 7.1.1.9). Genes: ctaD (EDL96_02755, A0A3N4A770)
  4 Fe(II)-[cytochrome c] + O2 + 8 H(+)(in) = 4 Fe(III)-[cytochrome c] + 2 H2O + 4 H(+)(out) [RHEA:11436]
